Organism: Lotus japonicus
Source: MapMan bin assignment (PLAZA 5.0)

Genes assigned to this bin (4):
Lj2g0005470, Lj2g0012017, Lj2g0013677, Lj2g0021234

MapMan bin: RNA biosynthesis > DNA-dependent RNA polymerase (Pol) complexes > Pol I-V shared regulatory components > subunit 10
Identifier: 15.1.6.8
Parent bin: RNA biosynthesis > DNA-dependent RNA polymerase (Pol) complexes > Pol I-V shared regulatory components
